A KEGG organism pathway
Organism: Leptodesmis sichuanensis (Prokaryotes > Bacteria > Cyanobacteriota > Leptodesmis)
Genes are placed on KEGG's reference pathway by orthology. The organism may not use every step.

[Reaction sequence 1]
1. L-Serine <=> O-Acetyl-L-serine. L-Serine + Acetyl-CoA <=> O-Acetyl-L-serine + CoA (R00586, EC 2.3.1.30). Catalysed by serine O-acetyltransferase: KIK02_00345, cysE (KIK02_04035), cysE (KIK02_24580).
2. O-Acetyl-L-serine + Hydrogen sulfide => L-Cysteine. O-Acetyl-L-serine + Hydrogen sulfide <=> L-Cysteine + Acetate (R00897, EC 2.5.1.47). Catalysed by cysteine synthase: cysK (KIK02_05790), KIK02_06080, cysK (KIK02_22060).

[Reaction sequence 2 (genes listed for only part of it)]
1. L-Aspartate => 4-Phospho-L-aspartate. ATP + L-Aspartate <=> ADP + 4-Phospho-L-aspartate (R00480, EC 2.7.2.4). Catalysed by aspartate kinase: KIK02_05970.
2. 4-Phospho-L-aspartate => L-Aspartate 4-semialdehyde. L-Aspartate 4-semialdehyde + Orthophosphate + NADP+ <=> 4-Phospho-L-aspartate + NADPH + H+ (R02291, EC 1.2.1.11). Catalysed by aspartate-semialdehyde dehydrogenase: KIK02_21005.
3. L-Aspartate 4-semialdehyde <=> L-Homoserine. L-Homoserine + NAD+ <=> L-Aspartate 4-semialdehyde + NADH + H+ (R01773, EC 1.1.1.3). Catalysed by homoserine dehydrogenase: KIK02_22950. Alternatively: L-Homoserine + NADP+ <=> L-Aspartate 4-semialdehyde + NADPH + H+ (R01775, EC 1.1.1.3). Catalysed by homoserine dehydrogenase: KIK02_22950.
4. L-Homoserine <=> O-Succinyl-L-homoserine. Reaction R01777. No gene is listed for this step.
5. O-Succinyl-L-homoserine => L-Cystathionine. Reaction R03260. No gene is listed for this step.
6. From the product of step 3: L-Homoserine => O-Phospho-L-homoserine. ATP + L-Homoserine <=> ADP + O-Phospho-L-homoserine (R01771, EC 2.7.1.39). Catalysed by homoserine kinase: KIK02_19980.
7. O-Phospho-L-homoserine => L-Cystathionine. Reaction R13363. No gene is listed for this step.
8. L-Cystathionine => L-Homocysteine. Reaction R01286. No gene is listed for this step.
9. L-Homocysteine => L-Methionine. 5-Methyltetrahydrofolate + L-Homocysteine <=> Tetrahydrofolate + L-Methionine (R00946, EC 2.1.1.13). Catalysed by 5-methyltetrahydrofolate--homocysteine methyltransferase: metH (KIK02_19545).

[Reaction sequence 3 (genes listed for only part of it)]
1. L-Methionine => S-Adenosyl-L-methionine. Orthophosphate + Diphosphate + S-Adenosyl-L-methionine <=> ATP + L-Methionine + H2O (R00177, EC 2.5.1.6). Catalysed by S-adenosylmethionine synthetase: metK (KIK02_06715), metK (KIK02_14200).
2. S-Adenosyl-L-methionine => S-Adenosyl-L-homocysteine. Reaction R04858. No gene is listed for this step.
3. S-Adenosyl-L-homocysteine => L-Homocysteine. S-Adenosyl-L-homocysteine + H2O <=> Adenosine + L-Homocysteine (R00192, EC 3.13.2.1). Catalysed by adenosylhomocysteinase: ahcY (KIK02_03710).
4. L-Serine + L-Homocysteine => L-Cystathionine. Reaction R01290. No gene is listed for this step.

[Further reactions]
  5'-Methylthioadenosine => S-Methyl-5-thio-D-ribose 1-phosphate. 5'-Methylthioadenosine + Orthophosphate <=> Adenine + S-Methyl-5-thio-D-ribose 1-phosphate (R01402, EC 2.4.2.28). Catalysed by 5'-methylthioadenosine phosphorylase: KIK02_05775; purine-nucleoside/S-methyl-5'-thioadenosine phosphorylase / adenosine deaminase: pgeF (KIK02_18170).
  S-Methyl-5-thio-D-ribose 1-phosphate <=> S-Methyl-5-thio-D-ribulose 1-phosphate (R04420, EC 5.3.1.23). Catalysed by methylthioribose-1-phosphate isomerase: mtnA (KIK02_02995).
  5'-Methylthioadenosine => 5'-S-Methyl-5'-thioinosine. 5'-Methylthioadenosine + H2O <=> 5'-S-Methyl-5'-thioinosine + Ammonia (R09660, EC 3.5.4.31). Catalysed by 5-methylthioadenosine/S-adenosylhomocysteine deaminase: KIK02_05190.
  L-Aspartate 4-semialdehyde => L-Homocysteine. Hydrogen sulfide + L-Aspartate 4-semialdehyde + 2 Reduced ferredoxin + 2 H+ <=> L-Homocysteine + H2O + 2 Oxidized ferredoxin (R12505, EC 2.8.1.16). Catalysed by L-aspartate semialdehyde sulfurtransferase: KIK02_03005; L-aspartate semialdehyde sulfurtransferase ferredoxin: KIK02_08785.
  S-Inosyl-L-homocysteine => S-Adenosyl-L-homocysteine. S-Adenosyl-L-homocysteine + H2O <=> S-Inosyl-L-homocysteine + Ammonia (R00193, EC 3.5.4.28). Catalysed by 5-methylthioadenosine/S-adenosylhomocysteine deaminase: KIK02_05190.
  2-Oxobutanoate <=> (S)-2-Aminobutanoate. (S)-2-Aminobutanoate + 2-Oxoglutarate <=> 2-Oxobutanoate + L-Glutamate (R10991, EC 2.6.1.42). Catalysed by branched-chain amino acid aminotransferase: KIK02_16230.
  3-Sulfino-L-alanine <=> L-Alanine + Sulfur dioxide (R00863, EC 4.1.1.12). Catalysed by aspartate 4-decarboxylase: KIK02_20220.
  3-Sulfino-L-alanine => 3-Sulfinylpyruvate. 3-Sulfino-L-alanine + 2-Oxoglutarate <=> 3-Sulfinylpyruvate + L-Glutamate (R02619, EC 2.6.1.1). Catalysed by aspartate aminotransferase: KIK02_18620.
  Mercaptopyruvate => Pyruvate. Mercaptopyruvate + Thioredoxin <=> Hydrogen sulfide + Pyruvate + Thioredoxin disulfide (R03105, EC 2.8.1.2). Catalysed by thiosulfate/3-mercaptopyruvate sulfurtransferase: KIK02_13480.
  L-Cysteine <=> Mercaptopyruvate. L-Cysteine + 2-Oxoglutarate <=> Mercaptopyruvate + Glutamate (R00896, EC 2.6.1.1). Catalysed by aspartate aminotransferase: KIK02_18620.
  L-Cysteate <=> 3-Sulfopyruvate. L-Cysteate + 2-Oxoglutarate <=> 3-Sulfopyruvate + L-Glutamate (R02433, EC 2.6.1.1). Catalysed by aspartate aminotransferase: KIK02_18620.
  3-Phosphonooxypyruvate <=> 3-Phospho-D-glycerate. 3-Phospho-D-glycerate + NAD+ <=> 3-Phosphonooxypyruvate + NADH + H+ (R01513, EC 1.1.1.95). Catalysed by D-3-phosphoglycerate dehydrogenase / 2-oxoglutarate reductase: serA (KIK02_14475).
  O-Phospho-L-serine => L-Cysteine. O-Phospho-L-serine + Hydrogen sulfide <=> L-Cysteine + Orthophosphate (R07274, EC 2.5.1.47). Catalysed by cysteine synthase: cysK, KIK02_06080.
  (2R)-3-Sulfolactate <=> 3-Sulfopyruvate. (2R)-3-Sulfolactate + NAD+ <=> 3-Sulfopyruvate + NADH + H+ (R07136, EC 1.1.1.37). Catalysed by malate dehydrogenase: mdh (KIK02_00615).

This pathway is Cysteine and methionine metabolism - Leptodesmis sichuanensis.
KEGG pathway lsc00270
Class: Metabolism > Amino acid metabolism

[Modules complete in this genome]
  Cysteine biosynthesis, serine => cysteine (M00021)
